One subsystem of EMBL GEMs Bacteroides paurosaccharolyticus JCM 15092, a genome-scale metabolic model of Bacteroides paurosaccharolyticus JCM 15092: 6 reactions.
The model file names no subsystems; reactions are grouped by the subsystem or pathway that their identifiers have in BiGG, VMH, KEGG or MetaCyc, so a group may be only a fragment of its pathway.

1. Palmitoyl CoA desaturase  n C160CoA   n C161CoA, EC 1.14.19.1
   H+ + Nicotinamide adenine dinucleotide phosphate - reduced + O2 + Palmitoyl-CoA (n-C16:0CoA) => 2 H2O + Hexadecenoyl-CoA (n-C16:1CoA) + Nicotinamide adenine dinucleotide phosphate  (cytosol)

2. Stearoyl CoA desaturase  n C180CoA   n C181CoA, EC 1.14.19.1
   H+ + Nicotinamide adenine dinucleotide phosphate - reduced + O2 + Stearoyl-CoA (n-C18:0CoA) => 2 H2O + Nicotinamide adenine dinucleotide phosphate + Octadecenoyl-CoA (n-C18:1CoA)  (cytosol)

3. FAO10
   ATP + 9 Coenzyme A + 7 Flavin adenine dinucleotide oxidized + 8 H2O + 8 Nicotinamide adenine dinucleotide + Octadecenoate (n-C18:1) => 9 Acetyl-CoA + AMP + 7 Flavin adenine dinucleotide reduced + 8 H+ + 8 Nicotinamide adenine dinucleotide - reduced + Diphosphate  (cytosol)

4. PLIPA1E160, EC 3.1.1.32
   H2O + Phosphatidylethanolamine (dihexadecanoyl, n-C16:0) => 2-Acyl-sn-glycero-3-phosphoethanolamine (n-C16:0) + H+ + Hexadecanoate (n-C16:0)  (cytosol)

5. PLIPA1E180, EC 3.1.1.32
   H2O + Phosphatidylethanolamine (dioctadecanoyl, n-C18:0) => 2-Acyl-sn-glycero-3-phosphoethanolamine (n-C18:0) + H+ + Octadecanoate (n-C18:0)  (cytosol)

6. FAS200
   3 H+ + Malonyl-CoA + 2 Nicotinamide adenine dinucleotide phosphate - reduced + Octadecanoate (n-C18:0) => CO2 + Coenzyme A + H2O + 2 Nicotinamide adenine dinucleotide phosphate + Arachidic acid  (cytosol)

Subsystem: Fatty Acid Metabolism